Tricarboxylic acid cycle in Rhizosphaericola mali

Class: Carbohydrate metabolism. Proteins placed by automatic annotation (unreviewed entries).

Sub-pathway: (S)-malate from fumarate
Step 1 of 1: fumarate hydratase (EC 4.2.1.2). Genes: fumC (E0W69_016450, A0A5P2GEY9)
  (S)-malate = fumarate + H2O [RHEA:12460]

Sub-pathway: oxaloacetate from (S)-malate (quinone route)
Step 1 of 1: malate dehydrogenase (quinone) (EC 1.1.5.4). Genes: mqo (E0W69_017845, A0A5P2G5C7)
  (S)-malate + a quinone = a quinol + oxaloacetate [RHEA:46012]

Sub-pathway: isocitrate from oxaloacetate
Step 2 of 2: aconitate hydratase (EC 4.2.1.3). Genes: E0W69_002175 (A0A5P2G072)
  citrate = D-threo-isocitrate [RHEA:10336]

Sub-pathway: succinate from succinyl-CoA (ligase route)
Step 1 of 1: succinate--CoA ligase (ADP-forming) (EC 6.2.1.5); succinate--CoA ligase (GDP-forming) (EC 6.2.1.4). Genes: sucC (E0W69_010370, A0A5P2G0T3), sucD (E0W69_000490, A0A5P2G283)
  succinate + ATP + CoA = succinyl-CoA + ADP + phosphate [RHEA:17661]
  GTP + succinate + CoA = succinyl-CoA + GDP + phosphate [RHEA:22120]

Not placed at a step:
Other members. Genes: E0W69_016195 (A0A5P2G2V5)
